PlantSEED subsystem: Callose biosynthesis

Organism: Arabidopsis lyrata. PlantSEED functional roles with their genes and reactions; genes were assigned by protein similarity to curated Arabidopsis enzymes.

Callose synthase (EC 2.4.1.34)
  genes: 482666, 878725, 897726, 325786, 490142, 907409, 340908, 490214, 482124, 902061, 856270, 470669
  UDP => UDP-GLUCOSE

Class: Cell wall

MetaCyc pathways covered: 1,3-β-D-glucan biosynthesis